Cell division > plastid division > contractile complex > ARC5-recruitment factor (PDV)
Manihot esculenta, MapMan bin assignment (MapMan store resource 540)

Identifier: 13.5.1.4
Parent bin: Cell division > plastid division > contractile complex

Genes assigned to this bin (5):
manes.17g098400 LOC110600914 LOC110616650 LOC110630796 manes.01g249300
